A KEGG organism pathway
Organism: Paraburkholderia kururiensis (Prokaryotes > Bacteria > Betaproteobacteria > Paraburkholderia)
Derived from the reference map by orthology, which does not show that the pathway is active here.
Only part of this genome's gene assignments is listed here.

[Reactions]
- Hydrogen selenide => Selenophosphoric acid. ATP + Hydrogen selenide + H2O <=> AMP + Selenophosphoric acid + Orthophosphate (R03595, EC 2.7.9.3). Catalysed by selenide, water dikinase: selD (U0042_06765).
- L-Seryl-tRNA(Sec) + Selenophosphoric acid => L-Selenocysteinyl-tRNA(Sec). L-Seryl-tRNA(Sec) + Selenophosphoric acid <=> L-Selenocysteinyl-tRNA(Sec) + Orthophosphate (R08219, EC 2.9.1.1). Catalysed by L-seryl-tRNA(Ser) seleniumtransferase: selA (U0042_01630).
- Selenate => Adenylyl selenate. ATP + Selenate <=> Diphosphate + Adenylyl selenate (R04929, EC 2.7.7.4). Catalysed by sulfate adenylyltransferase subunit 1: U0042_23285; sulfate adenylyltransferase subunit 2: cysD (U0042_23280).
- Selenohomocysteine => L-Selenomethionine. Selenohomocysteine + 5-Methyltetrahydropteroyltri-L-glutamate <=> L-Selenomethionine + Tetrahydropteroyltri-L-glutamate (R09365, EC 2.1.1.14). Catalysed by 5-methyltetrahydropteroyltriglutamate--homocysteine methyltransferase: metE (U0042_14600).
- L-Selenomethionine => Selenomethionyl-tRNA(Met). ATP + L-Selenomethionine + tRNA(Met) <=> AMP + Diphosphate + Selenomethionyl-tRNA(Met) (R04773, EC 6.1.1.10). Catalysed by methionyl-tRNA synthetase: metG (U0042_23470).

This pathway is Selenocompound metabolism - Paraburkholderia kururiensis.
KEGG pathway phun00450
Class: Metabolism > Metabolism of other amino acids
